One subsystem of EMBL GEMs Alloscardovia macacae UMA81212, a genome-scale metabolic model of Alloscardovia macacae UMA81212: 11 reactions and 14 genes.
The model file names no subsystems; reactions are grouped by the subsystem or pathway that their identifiers have in BiGG, VMH, KEGG or MetaCyc, so a group may be only a fragment of its pathway.

1. Aspartate kinase, EC 2.7.2.4
   L-Aspartate + ATP <=> 4-Phospho-L-aspartate + ADP  (cytosol)
   Genes: WP_086106109.1 or WP_086106110.1

2. Aspartate-semialdehyde dehydrogenase, EC 1.2.1.11
   L-Aspartate 4-semialdehyde + Nicotinamide adenine dinucleotide phosphate + Phosphate <=> 4-Phospho-L-aspartate + H+ + Nicotinamide adenine dinucleotide phosphate - reduced  (cytosol)
   Genes: WP_086106108.1

3. Homoserine dehydrogenase (NADPH), EC 1.1.1.3
   L-Homoserine + Nicotinamide adenine dinucleotide phosphate <=> L-Aspartate 4-semialdehyde + H+ + Nicotinamide adenine dinucleotide phosphate - reduced  (cytosol)
   Genes: WP_086106782.1

4. Dihydrodipicolinate synthase
   L-Aspartate 4-semialdehyde + Pyruvate => 2,3-Dihydrodipicolinate + H+ + 2 H2O  (cytosol)
   Genes: WP_086106089.1 or WP_086106233.1 or WP_086106899.1

5. Dihydrodipicolinate reductase (NADPH), EC 1.3.1.26
   2,3-Dihydrodipicolinate + H+ + Nicotinamide adenine dinucleotide phosphate - reduced => Nicotinamide adenine dinucleotide phosphate + 2,3,4,5-Tetrahydrodipicolinate  (cytosol)
   Genes: WP_086106232.1

6. Tetrahydrodipicolinate succinylase, EC 2.3.1.117
   H2O + Succinyl-CoA + 2,3,4,5-Tetrahydrodipicolinate => Coenzyme A + N-Succinyl-2-L-amino-6-oxoheptanedioate  (cytosol)
   Genes: WP_086106438.1

7. Homoserine kinase, EC 2.7.1.39
   ATP + L-Homoserine => ADP + H+ + O-Phospho-L-homoserine  (cytosol)
   Genes: WP_086106783.1

8. Threonine synthase, EC 4.2.3.1
   H2O + O-Phospho-L-homoserine => Phosphate + L-Threonine  (cytosol)
   Genes: WP_086105950.1

9. Succinyl-diaminopimelate desuccinylase, EC 3.5.1.18
   H2O + N-Succinyl-LL-2,6-diaminoheptanedioate => LL-2,6-Diaminoheptanedioate + Succinate  (cytosol)
   Genes: WP_086106786.1

10. Diaminopimelate epimerase, EC 5.1.1.7
   LL-2,6-Diaminoheptanedioate <=> Meso-2,6-Diaminoheptanedioate  (cytosol)
   Genes: WP_086106936.1

11. Diaminopimelate decarboxylase, EC 4.1.1.20
   Meso-2,6-Diaminoheptanedioate + H+ => CO2 + L-Lysine  (cytosol)
   Genes: WP_086106468.1

Genes: WP_086106108.1, WP_086106109.1, WP_086106110.1, WP_086106468.1, WP_086106936.1, WP_086106232.1, WP_086106089.1, WP_086106233.1, WP_086106899.1, WP_086106782.1, WP_086106783.1, WP_086106786.1, WP_086106438.1, WP_086105950.1

Subsystem: Threonine and Lysine Metabolism